Pathway: Butanoate metabolism - Anaerohalosphaera lusitana
KEGG pathway alus00650
Organism: Anaerohalosphaera lusitana (Prokaryotes > Bacteria > Planctomycetota > Anaerohalosphaera)
Genes are placed on KEGG's reference pathway by orthology. The organism may not use every step.
Class: Metabolism > Carbohydrate metabolism

Reactions:
  Pyruvate => (S)-2-Acetolactate. (S)-2-Acetolactate + CO2 <=> 2 Pyruvate (R00226, EC 2.2.1.6). Catalysed by acetolactate synthase I/II/III large subunit: ilvB (STSP2_00495); acetolactate synthase I/III small subunit: ilvH (STSP2_00496).
  Pyruvate => Acetyl-CoA. 2 Reduced ferredoxin + Acetyl-CoA + CO2 + 2 H+ <=> 2 Oxidized ferredoxin + Pyruvate + CoA (R01196, EC 1.2.7.1, 1.2.7.11). Catalysed by 2-oxoglutarate/2-oxoacid ferredoxin oxidoreductase subunit alpha: padG (STSP2_01587); 2-oxoglutarate/2-oxoacid ferredoxin oxidoreductase subunit beta: korB (STSP2_01586); pyruvate-ferredoxin/flavodoxin oxidoreductase: nifJ (STSP2_02890).
  Butanal => Butanoyl-CoA. Butanal + CoA + NAD+ <=> Butanoyl-CoA + NADH + H+ (R01172, EC 1.2.1.10). Catalysed by acetaldehyde dehydrogenase / alcohol dehydrogenase: adhE (STSP2_02149).
